Starch and sucrose metabolism - Asaia bogorensis
KEGG pathway abg00500
Organism: Asaia bogorensis (Prokaryotes > Bacteria > Alphaproteobacteria > Asaia)
Derived from the reference map by orthology, which does not show that the pathway is active here.
Class: Metabolism > Carbohydrate metabolism

## Trehalose biosynthesis, D-glucose-1P => trehalose (module M00565, partly present)
1) D-Glucose 1-phosphate => ADP-glucose. Reaction R00948. No gene is listed for this step.
2) ADP-glucose => Amylose. ADP-glucose + Amylose <=> ADP + Amylose (R02421, EC 2.4.1.21). Catalysed by starch synthase: glgA (Asbog_02199).
3) Amylose <=> Starch (R02110, EC 2.4.1.18). Catalysed by 1,4-alpha-glucan branching enzyme: Asbog_02200.
4) Starch => Maltodextrin. Starch + n H2O <=> (n+1) Maltodextrin (R11261, EC 3.2.1.68). Catalysed by isoamylase: glgX (Asbog_02198).
5) Maltodextrin <=> 1-alpha-D-[(1->4)-alpha-D-Glucosyl](n-1)-alpha-D-glucopyranoside (R01824, EC 5.4.99.15). Catalysed by (1->4)-alpha-D-glucan 1-alpha-D-glucosylmutase: treY (Asbog_02202).
6) 1-alpha-D-[(1->4)-alpha-D-Glucosyl](n-1)-alpha-D-glucopyranoside => alpha,alpha-Trehalose. 1-alpha-D-[(1->4)-alpha-D-Glucosyl](n-1)-alpha-D-glucopyranoside + H2O <=> alpha,alpha-Trehalose + Maltodextrin (R11256, EC 3.2.1.141). Catalysed by maltooligosyltrehalose trehalohydrolase: treZ (Asbog_02201).

## Further reactions
  D-Glucose 1-phosphate => UDP-glucose. UTP + D-Glucose 1-phosphate <=> Diphosphate + UDP-glucose (R00289, EC 2.7.7.9). Catalysed by UTP--glucose-1-phosphate uridylyltransferase: galU (Asbog_01152).
  D-Glucose 1-phosphate <=> D-Glucose 6-phosphate (R08639, EC 5.4.2.2). Catalysed by phosphoglucomutase: pgm (Asbog_00139).
  D-Glucose => D-Glucose 6-phosphate. ATP + D-Glucose <=> ADP + D-Glucose 6-phosphate (R00299, EC 2.7.1.2). Catalysed by glucokinase: glk (Asbog_01260).
  alpha,alpha-Trehalose => D-Glucose. alpha,alpha-Trehalose + H2O <=> 2 D-Glucose (R00010, EC 3.2.1.28). Catalysed by alpha,alpha-trehalase: Asbog_00031.
  D-Glucose 6-phosphate <=> D-Fructose 6-phosphate (R00771, EC 5.3.1.9). Catalysed by transaldolase / glucose-6-phosphate isomerase: Asbog_01930.
  UDP-glucose + D-Glucose 6-phosphate => alpha,alpha'-Trehalose 6-phosphate. UDP-glucose + alpha-D-Glucose 6-phosphate <=> UDP + alpha,alpha'-Trehalose 6-phosphate (R02737, EC 2.4.1.15). Catalysed by trehalose 6-phosphate synthase: otsA (Asbog_02812).
  alpha,alpha'-Trehalose 6-phosphate => alpha,alpha-Trehalose. alpha,alpha'-Trehalose 6-phosphate + H2O <=> alpha,alpha-Trehalose + Orthophosphate (R02778, EC 3.1.3.12). Catalysed by trehalose 6-phosphate phosphatase: otsB (Asbog_02811).
  Cellobiose => D-Glucose. Cellobiose + H2O <=> 2 D-Glucose (R00306, EC 3.2.1.21). Catalysed by beta-glucosidase: Asbog_00768.
  Cellodextrin => Cellobiose + D-Glucose. Cellodextrin + (n-2) H2O <=> (n-2) D-Glucose + Cellobiose (R02887, EC 3.2.1.21). Catalysed by beta-glucosidase: Asbog_00768.
  ADP-glucose => D-Glucose 1-phosphate. ADP-glucose + H2O <=> AMP + D-Glucose 1-phosphate (R00951, EC 3.6.1.21). Catalysed by ADP-sugar diphosphatase: Asbog_00793.
  Maltose => D-Glucose. Maltose + H2O <=> 2 D-Glucose (R00028, EC 3.2.1.20). Catalysed by alpha-glucosidase: Asbog_00968.
  UDP-glucose => Sucrose 6'-phosphate. UDP-glucose + D-Fructose 6-phosphate <=> UDP + Sucrose 6'-phosphate (R00766, EC 2.4.1.14). Catalysed by sucrose-phosphate synthase: Asbog_02203.
  Sucrose => D-Glucose + D-Fructose. Sucrose + H2O <=> D-Fructose + D-Glucose (R00801, EC 3.2.1.20, 3.2.1.26). Catalysed by alpha-glucosidase: Asbog_00968; beta-fructofuranosidase: Asbog_01273.
  D-Fructose => D-Fructose 6-phosphate. ATP + D-Fructose <=> ADP + D-Fructose 6-phosphate (R00760, EC 2.7.1.4). Catalysed by fructokinase: Asbog_00479, Asbog_01628.
  Sucrose 6-phosphate => D-Fructose + D-Glucose 6-phosphate. Sucrose 6-phosphate + H2O <=> D-Fructose + D-Glucose 6-phosphate (R03921, EC 3.2.1.26). Catalysed by beta-fructofuranosidase: Asbog_01273.
  Sucrose => Levan + D-Glucose. D-Glucose + Levan <=> Sucrose + Levan (R05140, EC 2.4.1.10). Catalysed by levansucrase: Asbog_02356.
  UDP-glucose => Cellulose. UDP-glucose + Cellulose <=> UDP + Cellulose (R02889, EC 2.4.1.12). Catalysed by cellulose synthase (UDP-forming): celA (Asbog_01433).
  beta-D-Glucoside => D-Glucose. beta-D-Glucoside + H2O <=> D-Glucose + ROH (R03527, EC 3.2.1.21). Catalysed by beta-glucosidase: Asbog_00768.
